Organism: Thermococcus onnurineus NA1. Proteins placed by automatic annotation (unreviewed entries).

Sub-pathway: UDP-N-acetyl-alpha-D-glucosamine from N-acetyl-alpha-D-glucosamine 1-phosphate
Step 1 of 1: UDP-N-acetylglucosamine diphosphorylase (EC 2.7.7.23); glucosamine-1-phosphate N-acetyltransferase (EC 2.3.1.157). Genes: TON_0359 (B6YTF7)
  N-acetyl-alpha-D-glucosamine 1-phosphate + UTP + H(+) = UDP-N-acetyl-alpha-D-glucosamine + diphosphate [RHEA:13509]
  alpha-D-glucosamine 1-phosphate + acetyl-CoA = N-acetyl-alpha-D-glucosamine 1-phosphate + CoA + H(+) [RHEA:13725]

Pathway: UDP-N-acetyl-alpha-D-glucosamine biosynthesis (nucleotide-sugar biosynthesis) in Thermococcus onnurineus NA1.
